A KEGG organism pathway
Organism: Xenorhabdus sp. TH1 (Prokaryotes > Bacteria > Enterobacteria > Xenorhabdus)
The steps and any description are KEGG's general ones. This genome's genes are matched to them by orthology.
Only part of this genome's gene assignments is listed here.

Reaction sequence 1 (genes listed for only part of it)
1) L-Aspartate => 4-Phospho-L-aspartate. ATP + L-Aspartate <=> ADP + 4-Phospho-L-aspartate (R00480, EC 2.7.2.4). Catalysed by aspartate kinase: lysC (WDV74_02920); bifunctional aspartokinase / homoserine dehydrogenase 1: thrA (WDV74_13670).
2) 4-Phospho-L-aspartate => L-Aspartate 4-semialdehyde. L-Aspartate 4-semialdehyde + Orthophosphate + NADP+ <=> 4-Phospho-L-aspartate + NADPH + H+ (R02291, EC 1.2.1.11). Catalysed by aspartate-semialdehyde dehydrogenase: asd (WDV74_00030).
3) L-Aspartate 4-semialdehyde <=> L-Homoserine. L-Homoserine + NAD+ <=> L-Aspartate 4-semialdehyde + NADH + H+ (R01773, EC 1.1.1.3). Catalysed by bifunctional aspartokinase / homoserine dehydrogenase 1: thrA. Alternatively: L-Homoserine + NADP+ <=> L-Aspartate 4-semialdehyde + NADPH + H+ (R01775, EC 1.1.1.3). Catalysed by bifunctional aspartokinase / homoserine dehydrogenase 1: thrA.
4) L-Homoserine <=> O-Succinyl-L-homoserine. Succinyl-CoA + L-Homoserine <=> CoA + O-Succinyl-L-homoserine (R01777, EC 2.3.1.46). Catalysed by homoserine O-succinyltransferase/O-acetyltransferase: metA (WDV74_02890).
5) O-Succinyl-L-homoserine => L-Cystathionine. O-Succinyl-L-homoserine + L-Cysteine <=> L-Cystathionine + Succinate (R03260, EC 2.5.1.48). Catalysed by cystathionine gamma-synthase: metB (WDV74_15975).
6) From the product of step 3: L-Homoserine => O-Phospho-L-homoserine. ATP + L-Homoserine <=> ADP + O-Phospho-L-homoserine (R01771, EC 2.7.1.39). Catalysed by homoserine kinase: thrB (WDV74_13675).
7) O-Phospho-L-homoserine => L-Cystathionine. Reaction R13363.
8) L-Cystathionine => L-Homocysteine. L-Cystathionine + H2O <=> L-Homocysteine + Ammonia + Pyruvate (R01286, EC 4.4.1.13). Catalysed by cysteine-S-conjugate beta-lyase: metC (WDV74_13570); cysteine-S-conjugate beta-lyase: WDV74_13330.
9) L-Homocysteine => L-Methionine. 5-Methyltetrahydropteroyltri-L-glutamate + L-Homocysteine <=> Tetrahydropteroyltri-L-glutamate + L-Methionine (R04405, EC 2.1.1.14). Catalysed by 5-methyltetrahydropteroyltriglutamate--homocysteine methyltransferase: metE (WDV74_03050).

Further reactions
* L-Methionine => S-Adenosyl-L-methionine. Orthophosphate + Diphosphate + S-Adenosyl-L-methionine <=> ATP + L-Methionine + H2O (R00177, EC 2.5.1.6). Catalysed by S-adenosylmethionine synthetase: metK (WDV74_03605).
* 5'-Methylthioadenosine => 5-Methylthio-D-ribose. 5'-Methylthioadenosine + H2O <=> Adenine + 5-Methylthio-D-ribose (R01401, EC 3.2.2.9). Catalysed by adenosylhomocysteine nucleosidase: mtnN (WDV74_03535).
* S-Adenosyl-L-homocysteine => S-Ribosyl-L-homocysteine. S-Adenosyl-L-homocysteine + H2O <=> S-Ribosyl-L-homocysteine + Adenine (R00194, EC 3.2.2.9). Catalysed by adenosylhomocysteine nucleosidase: mtnN.
* L-Cystathionine <=> L-Cysteine. L-Cystathionine + H2O <=> L-Cysteine + Ammonia + 2-Oxobutanoate (R01001, EC 4.4.1.1). Catalysed by cystathionine gamma-lyase: WDV74_03685.
* L-Homoserine => O-Acetyl-L-homoserine. Acetyl-CoA + L-Homoserine <=> CoA + O-Acetyl-L-homoserine (R01776, EC 2.3.1.31). Catalysed by homoserine O-succinyltransferase/O-acetyltransferase: metA.
* O-Acetyl-L-homoserine => L-Homocysteine. O-Acetyl-L-homoserine + Thiosulfate + Thioredoxin + H+ <=> L-Homocysteine + Sulfite + Thioredoxin disulfide + Acetate (R02026). Catalysed by cystathionine gamma-synthase: metB.
* O-Acetyl-L-homoserine => L-Cystathionine. O-Acetyl-L-homoserine + L-Cysteine <=> L-Cystathionine + Acetate (R03217, EC 2.5.1.48). Catalysed by cystathionine gamma-synthase: metB.
* O-Succinyl-L-homoserine => 2-Oxobutanoate. O-Succinyl-L-homoserine + H2O <=> 2-Oxobutanoate + Succinate + Ammonia (R00999, EC 2.5.1.48). Catalysed by cystathionine gamma-synthase: metB.
* (S)-2-Aminobutanoate => gamma-L-Glutamyl-L-2-aminobutyrate. ATP + L-Glutamate + (S)-2-Aminobutanoate <=> ADP + Orthophosphate + gamma-L-Glutamyl-L-2-aminobutyrate (R10993, EC 6.3.2.2). Catalysed by glutamate---cysteine ligase: gshA (WDV74_11800).
* O-Succinyl-L-homoserine => L-Homocysteine. O-Succinyl-L-homoserine + Hydrogen sulfide <=> L-Homocysteine + Succinate (R01288, EC 2.5.1.48). Catalysed by cystathionine gamma-synthase: metB.
* L-Cysteine <=> Pyruvate. L-Cysteine + H2O <=> Hydrogen sulfide + Pyruvate + Ammonia (R00782, EC 4.4.1.1, 4.4.1.13). Catalysed by cystathionine gamma-lyase: WDV74_03685; cysteine-S-conjugate beta-lyase: metC; cysteine-S-conjugate beta-lyase: WDV74_13330.
* Mercaptopyruvate => Pyruvate. Mercaptopyruvate + Thioredoxin <=> Hydrogen sulfide + Pyruvate + Thioredoxin disulfide (R03105, EC 2.8.1.2). Catalysed by thiosulfate/3-mercaptopyruvate sulfurtransferase: sseA (WDV74_10965).
* L-Cysteine <=> D-Cysteine (R00903, EC 5.1.1.10). Catalysed by amino-acid racemase: alr (WDV74_01815).
* L-Cystine => Thiocysteine. L-Cystine + H2O <=> Pyruvate + Ammonia + Thiocysteine (R02408, EC 4.4.1.1, 4.4.1.13). Catalysed by cystathionine gamma-lyase: WDV74_03685; cysteine-S-conjugate beta-lyase: metC; cysteine-S-conjugate beta-lyase: WDV74_13330.
* O-Phospho-L-serine <=> 3-Phosphonooxypyruvate. O-Phospho-L-serine + 2-Oxoglutarate <=> 3-Phosphonooxypyruvate + L-Glutamate (R04173, EC 2.6.1.52). Catalysed by phosphoserine aminotransferase: serC (WDV74_10585).
* O-Acetyl-L-serine => S-Sulfo-L-cysteine. O-Acetyl-L-serine + Thiosulfate <=> S-Sulfo-L-cysteine + Acetate (R03132, EC 2.5.1.144). Catalysed by S-sulfo-L-cysteine synthase (O-acetyl-L-serine-dependent): cysM (WDV74_04930).
* (2R)-3-Sulfolactate <=> 3-Sulfopyruvate. (2R)-3-Sulfolactate + NAD+ <=> 3-Sulfopyruvate + NADH + H+ (R07136, EC 1.1.1.37). Catalysed by malate dehydrogenase: mdh (WDV74_15040).

This pathway is Cysteine and methionine metabolism - Xenorhabdus sp. TH1.
KEGG pathway xet00270
Class: Metabolism > Amino acid metabolism

Cysteine and methionine are sulfur-containing amino acids. Cysteine is synthesized from serine through different pathways in different organism groups. In bacteria and plants, cysteine is converted from serine (via acetylserine) by transfer of hydrogen sulfide. In animals, methionine-derived homocysteine is used as sulfur source and its condensation product with serine (cystathionine) is converted to cysteine. Cysteine is metabolized to pyruvate in multiple routes. Methionine is an essential amino acid, which animals cannot synthesize. In bacteria and plants, methionine is synthesized from aspartate. S-Adenosylmethionine (SAM), synthesized from methionine and ATP, is a methyl group donor in many important transfer reactions including DNA methylation for regulation of gene expression. SAM may also be used to regenerate methionine in the methionine salvage pathway.

Modules complete in this genome
* Methionine biosynthesis, aspartate => homoserine => methionine (M00017)
